Organism: Cryptosporangium phraense. Proteins placed by automatic annotation (unreviewed entries).

Sub-pathway: 2-amino-4-hydroxy-6-hydroxymethyl-7,8-dihydropteridine diphosphate from 7,8-dihydroneopterin triphosphate
Step 3 of 4: dihydroneopterin aldolase (EC 4.1.2.25). Genes: folB (FL583_34130, A0A545AGY3)
  7,8-dihydroneopterin = 6-hydroxymethyl-7,8-dihydropterin + glycolaldehyde [RHEA:10540]
Step 4 of 4: 2-amino-4-hydroxy-6-hydroxymethyldihydropteridine diphosphokinase (EC 2.7.6.3). Genes: folK (FL583_34125, A0A545AGY9)
  6-hydroxymethyl-7,8-dihydropterin + ATP = (7,8-dihydropterin-6-yl)methyl diphosphate + AMP + H(+) [RHEA:11412]

Not placed at a step:
Other members. Genes: folP (FL583_04420, A0A545AZ75)

Pathway: tetrahydrofolate biosynthesis (cofactor biosynthesis) in Cryptosporangium phraense.
